Organism: Xanthomonas hyacinthi. Proteins placed by automatic annotation (unreviewed entries).

Sub-pathway: UMP from uracil
Step 1 of 1: uracil phosphoribosyltransferase (EC 2.4.2.9). Genes: upp (XhyaCFBP1156_15970, A0A2S7ET48)
  UMP + diphosphate = 5-phospho-alpha-D-ribose 1-diphosphate + uracil [RHEA:13017]

Pathway: UMP biosynthesis via salvage pathway (pyrimidine metabolism) in Xanthomonas hyacinthi.
